Valine, leucine, and isoleucine metabolism in Pantoea septica LMG 5345
Subsystem of EMBL GEMs Pantoea septica LMG 5345, a genome-scale metabolic model of Pantoea septica LMG 5345. It holds 16 reactions and 18 genes.
The model file names no subsystems; reactions are grouped by the subsystem or pathway that their identifiers have in BiGG, VMH, KEGG or MetaCyc, so a group may be only a fragment of its pathway.

1. Dihydroxy-acid dehydratase (2,3-dihydroxy-3-methylbutanoate), EC 4.2.1.9
   (R)-2,3-Dihydroxy-3-methylbutanoate => 3-Methyl-2-oxobutanoate + H2O  (cytosol)
   Genes: WP_033792779.1

2. 2-isopropylmalate synthase, EC 2.3.3.13
   3-Methyl-2-oxobutanoate + Acetyl-CoA + H2O => 3-Carboxy-3-hydroxy-4-methylpentanoate + Coenzyme A + H+  (cytosol)
   Genes: WP_033793477.1 or WP_084882050.1

3. 2-isopropylmalate hydratase, EC 4.2.1.33
   2-Isopropylmaleate + H2O <=> 3-Carboxy-3-hydroxy-4-methylpentanoate  (cytosol)
   Genes: WP_084881983.1 and WP_084881984.1

4. Valine transaminase, EC 2.6.1.6
   2-Oxoglutarate + L-Valine <=> 3-Methyl-2-oxobutanoate + L-Glutamate  (cytosol)
   Genes: WP_033792780.1

5. Valine-pyruvate aminotransferase, EC 2.6.1.66
   3-Methyl-2-oxobutanoate + L-Alanine => Pyruvate + L-Valine  (cytosol)
   Genes: FX113_RS08700 or WP_033793041.1

6. 2-aceto-2-hydroxybutanoate synthase, EC 2.2.1.6
   2-Oxobutanoate + H+ + Pyruvate => (S)-2-Aceto-2-hydroxybutanoate + CO2  (cytosol)
   Genes: (ilvN and WP_033793478.1) or (ilvM and WP_084882285.1)

7. Ketol-acid reductoisomerase (2-Acetolactate), EC 1.1.1.86
   (S)-2-Aceto-2-hydroxybutanoate + H+ + Nicotinamide adenine dinucleotide phosphate - reduced <=> (R)-2,3-Dihydroxy-3-methylpentanoate + Nicotinamide adenine dinucleotide phosphate  (cytosol)
   Genes: WP_033792776.1

8. Dihydroxy-acid dehydratase (2,3-dihydroxy-3-methylpentanoate), EC 4.2.1.9
   (R)-2,3-Dihydroxy-3-methylpentanoate => (S)-3-Methyl-2-oxopentanoate + H2O  (cytosol)
   Genes: WP_033792779.1

9. Isoleucine transaminase, EC 2.6.1.42
   2-Oxoglutarate + L-Isoleucine <=> (S)-3-Methyl-2-oxopentanoate + L-Glutamate  (cytosol)
   Genes: WP_033792780.1

10. Leucine transaminase (irreversible), EC 2.6.1.67
   4-Methyl-2-oxopentanoate + L-Glutamate => 2-Oxoglutarate + L-Leucine  (cytosol)
   Genes: WP_033792780.1 or WP_084885072.1

11. Acetolactate synthase, EC 2.2.1.6
   H+ + 2 Pyruvate => (S)-2-Acetolactate + CO2  (cytosol)
   Genes: WP_084886239.1 or (ilvN and WP_033793478.1) or (ilvM and WP_084882285.1)

12. Ketol-acid reductoisomerase (2,3-dihydroxy-3-methylbutanoate), EC 1.1.1.86
   (R)-2,3-Dihydroxy-3-methylbutanoate + Nicotinamide adenine dinucleotide phosphate <=> (S)-2-Acetolactate + H+ + Nicotinamide adenine dinucleotide phosphate - reduced  (cytosol)
   Genes: WP_033792776.1

13. 3-isopropylmalate dehydrogenase, EC 1.1.1.85
   3-Carboxy-2-hydroxy-4-methylpentanoate + Nicotinamide adenine dinucleotide => 3-Carboxy-4-methyl-2-oxopentanoate + H+ + Nicotinamide adenine dinucleotide - reduced  (cytosol)
   Genes: WP_084881985.1

14. 2-Oxo-4-methyl-3-carboxypentanoate decarboxylation, EC 1.1.1.85
   3-Carboxy-4-methyl-2-oxopentanoate + H+ => 4-Methyl-2-oxopentanoate + CO2  (cytosol)
   Genes: WP_084881985.1 (can also be spontaneous)

15. 3-isopropylmalate dehydratase, EC 4.2.1.33
   3-Carboxy-2-hydroxy-4-methylpentanoate <=> 2-Isopropylmaleate + H2O  (cytosol)
   Genes: WP_084881983.1 and WP_084881984.1

16. L-threonine deaminase, EC 4.3.1.19
   L-Threonine => 2-Oxobutanoate + Ammonium  (cytosol)
   Genes: WP_033791232.1 or WP_084882284.1

Genes: ilvN, WP_033793478.1, ilvM, WP_084882285.1, WP_084886239.1, WP_033792779.1, WP_033792780.1, WP_084881985.1, WP_084881983.1, WP_084881984.1, WP_033793477.1, WP_084882050.1, WP_033792776.1, WP_084885072.1, WP_033791232.1, WP_084882284.1, FX113_RS08700, WP_033793041.1